L-alanine degradation via transaminase pathway in Chloroceryle aenea

Class: Amino-acid degradation. Proteins placed by automatic annotation (unreviewed entries).

Sub-pathway: pyruvate from L-alanine
Step 1 of 1: alanine transaminase (EC 2.6.1.2). Genes: Gpt2_0 (CHLAEN_R13327, A0A7K9U664), Gpt2_1 (CHLAEN_R03164, A0A7K9UH04)
  L-alanine + 2-oxoglutarate = pyruvate + L-glutamate [RHEA:19453]
